Organism: Algoriphagus zhangzhouensis. Proteins placed by automatic annotation (unreviewed entries).

Sub-pathway: (S)-tetrahydrodipicolinate from L-aspartate
Step 1 of 4: aspartate kinase (EC 2.7.2.4). Genes: SAMN04488108_1278 (A0A1M7Z903), SAMN04488108_1680 (A0A1M7ZAH7)
  L-aspartate + ATP = 4-phospho-L-aspartate + ADP [RHEA:23776]
Step 1 of 4: aspartate kinase (EC 2.7.2.4); homoserine dehydrogenase (EC 1.1.1.3). Genes: SAMN04488108_1289 (A0A1M7Z9A9)
  L-aspartate + ATP = 4-phospho-L-aspartate + ADP [RHEA:23776]
  L-homoserine + NAD(+) = L-aspartate 4-semialdehyde + NADH + H(+) [RHEA:15757]
  L-homoserine + NADP(+) = L-aspartate 4-semialdehyde + NADPH + H(+) [RHEA:15761]
Step 2 of 4: aspartate-semialdehyde dehydrogenase (EC 1.2.1.11). Genes: asd (SAMN04488108_3015, A0A1M7ZG19)
  L-aspartate 4-semialdehyde + phosphate + NADP(+) = 4-phospho-L-aspartate + NADPH + H(+) [RHEA:24284]
Step 3 of 4: 4-hydroxy-tetrahydrodipicolinate synthase (EC 4.3.3.7). Genes: dapA (SAMN04488108_2201, A0A1M7ZCP0)
  L-aspartate 4-semialdehyde + pyruvate = (2S,4S)-4-hydroxy-2,3,4,5-tetrahydrodipicolinate + H2O + H(+) [RHEA:34171]

Sub-pathway: DL-2,6-diaminopimelate from LL-2,6-diaminopimelate
Step 1 of 1: diaminopimelate epimerase (EC 5.1.1.7). Genes: dapF (SAMN04488108_1861, A0A1M7ZB87)
  (2S,6S)-2,6-diaminopimelate = meso-2,6-diaminopimelate [RHEA:15393]

Sub-pathway: L-lysine from DL-2,6-diaminopimelate
Step 1 of 1: diaminopimelate decarboxylase (EC 4.1.1.20). Genes: lysA (SAMN04488108_1670, A0A1M7ZAH0)
  meso-2,6-diaminopimelate + H(+) = L-lysine + CO2 [RHEA:15101]

Pathway: L-lysine biosynthesis via DAP pathway (amino-acid biosynthesis) in Algoriphagus zhangzhouensis.
